Oxidative phosphorylation in Streptomyces cupreus

Class: Energy metabolism. Proteins placed by automatic annotation (unreviewed entries).

Member: cytochrome-c oxidase (EC 7.1.1.9). Genes: ctaD (H4N64_33990, A0A7X1J922), ctaD (H4N64_17065, A0A7X1MA28)
  4 Fe(II)-[cytochrome c] + O2 + 8 H(+)(in) = 4 Fe(III)-[cytochrome c] + 2 H2O + 4 H(+)(out) [RHEA:11436]
